Pyridoxine 5'-phosphate biosynthesis in Marisediminitalea lipolytica

Class: Cofactor biosynthesis. Proteins placed by automatic annotation (unreviewed entries).

Sub-pathway: pyridoxine 5'-phosphate from D-erythrose 4-phosphate
Step 1 of 5: erythrose-4-phosphate dehydrogenase (EC 1.2.1.72). Genes: epd (BFC17_19880, A0A1E8FD32)
  D-erythrose 4-phosphate + NAD(+) + H2O = 4-phospho-D-erythronate + NADH + 2 H(+) [RHEA:12056]
Step 2 of 5: 4-phosphoerythronate dehydrogenase (EC 1.1.1.290). Genes: pdxB (BFC17_14345, A0A1E8FG91)
  4-phospho-D-erythronate + NAD(+) = (R)-3-hydroxy-2-oxo-4-phosphooxybutanoate + NADH + H(+) [RHEA:18829]
Step 3 of 5: phosphoserine transaminase (EC 2.6.1.52). Genes: serC (BFC17_17170, A0A1E8FIG3)
  O-phospho-L-serine + 2-oxoglutarate = 3-phosphooxypyruvate + L-glutamate [RHEA:14329]
  4-(phosphooxy)-L-threonine + 2-oxoglutarate = (R)-3-hydroxy-2-oxo-4-phosphooxybutanoate + L-glutamate [RHEA:16573]
Step 4 of 5: 4-hydroxythreonine-4-phosphate dehydrogenase (EC 1.1.1.262). Genes: pdxA (BFC17_19490, A0A1E8FCW1)
  4-(phosphooxy)-L-threonine + NAD(+) = 3-amino-2-oxopropyl phosphate + CO2 + NADH [RHEA:32275]
Step 5 of 5: pyridoxine 5'-phosphate synthase (EC 2.6.99.2). Genes: pdxJ (BFC17_19535, A0A1E8FCV7)
  3-amino-2-oxopropyl phosphate + 1-deoxy-D-xylulose 5-phosphate = pyridoxine 5'-phosphate + phosphate + 2 H2O + H(+) [RHEA:15265]
